# Neuroactive ligand-receptor interaction - Scleropages formosus (Asian bonytongue)
KEGG pathway sfm04080
Organism: Scleropages formosus (Asian bonytongue) (Eukaryotes > Animals > Fishes > other Teleostei)
Genes are placed on KEGG's reference pathway by orthology. The organism may not use every step.
Class: Environmental Information Processing > Signaling molecules and interaction

Interactions and regulation (reference wiring, genes placed by orthology)
- Acetylcholine activates chrm2a group (chrm2a, chrm3b, chrm4a, chrm5a, 108932727 [CHRM3], 108929069 [CHRM4]).
- L-Adrenaline/L-Noradrenaline activates adra1aa group (adra1aa, adra1ba, adra1b, adra1d, adra2a, adra2b, adra2c, adrb1, adrb2b, adrb2a, adrb3a, 108923586 [ADRA1A], 108926014 [ADRA1D], 108931116 [ADRA2C]).
- Dopamine activates drd1b group (drd1b, drd1a, drd5a, drd6b).
- pomca/108924014 [POMC] activates mc2r group (mc2r, mc3r, mc4r, 108940591 [MC5R]).
- prss1 group (prss1, f2, 108922188 [PRSS1_2_3], 108922212 [PRSS1_2_3], 108922213 [PRSS1_2_3], 108922222 [PRSS1_2_3], 108927478 [PRSS1_2_3], 108931387 [PRSS1_2_3], 108933882 [PRSS1_2_3], 108933883 [PRSS1_2_3], 108939120 [PRSS1_2_3], 108938441 [GZMA], 108938512 [GZMA]) activates f2rl1 group (f2rl1, f2rl2, 108937986 [F2RL1], si:ch211-132p1.2).
- uts2b activates uts2r3/uts2r4/108939869 [UTS2R].
- 108938348 [AVP] activates avpr1aa/108935966 [AVPR1A]/108939418 [AVPR2].
- Anandamide/2-Arachidonoylglycerol activates cnr2.
- 2-Acetyl-1-alkyl-sn-glycero-3-phosphocholine activates ptafr.
- calca group (calca, adma, iapp, 108940257 [CALC], 108936524 [ADM2], 108942138 [ADM2]) activates calcr.
- crh group (crh, ucn1, ucn3l, 108937732 [CRH], 108936617 [UCN2_3]) activates crhr2.
- Calcitonin activates calcr.
- lypd6/lypd6b/108927849 [LYPD6] activates chrna1 group (chrna1, chrna2a, chrna5, chrna6, chrna9a, chrna10, chrnb1l, chrnb1, chrnd, chrne, chrng, 108940777 [CHRNA3], 108942465 [CHRNB2]).
- N-Acetylaspartylglutamate activates grin1a group (grin1a, grin1b, grin2aa, grin2ca, grin2cb, grin3a, grin3bb, 108926533 [GRIN2A], 108931750 [GRIN2D]).
- 4-Aminobutanoate activates gabra6a group (gabra6a, gabra1, gabra6b, gabrd, gabrb4, 108920432 [GABRB], 108938825 [GABRB], 108940431 [GABRP], 108920311 [GABRR]).
- Acetylcholine activates chrna1 group.
- Serotonin activates htr1b group (htr1b, htr1e, htr4, htr5a, htr6, 108934223 [HTR2], 108933975 [HTR4], 108937570 [HTR5]).
- Histamine activates hrh1/hrh2/hrh3.
- pmchl activates mchr1b.
- gnrh2/gnrh3 activates 108941853 [GNRHR].
- trh activates trhr2/108940573 [TRHR].
- gcgb/108928957 [GCG] activates glp2r.
- ATP/UTP/ADP activates p2rx1 group (p2rx1, p2rx2, p2rx4a, p2rx5, p2rx7, 108925871 [P2RX3], 108921859 [P2RX4], 108938269 [P2RX5]).
- L-Glutamate activates gria2b group (gria2b, grik2, grik3, grik5, grid2, grin1a, grin1b, grin2aa, grin2ca, grin2cb, grin3a, grin3bb, 108924471 [GRIA2], 108929354 [GRIK2], 108926533 [GRIN2A], 108931750 [GRIN2D]).
- L-Aspartate activates gria2b group.
- L-Cysteate activates gria2b group.
- L-Homocysteic acid activates gria2b group.
- apela activates 108921810 [APLNR]/108930111 [APLNR].
- agt activates agtr1a/agtr2/108925417 [AGTR2].
- apln activates 108921810 [APLNR]/108930111 [APLNR].
- npy/pyya/108927374 [NPY] activates npy8br group (npy8br, npy2rl, npy4r, npy5r, gpr83, 108928577 [NPY6R]).
- fshb/cga activates 114910273 [FSHR].
- tshba/cga/108939147 [TSHB] activates tshr.
- gpha2/gphb5/114912139 [GPHB5] activates tshr.
- Melatonin activates mtnr1c/mtnr1ba/108921469 [MTNR1B].
- 1-Acyl-sn-glycerol 3-phosphate activates lpar4 group (lpar4, lpar1, lpar2a, lpar3, 108922905 [LPAR4], 108935081 [LPAR3]).
- ghrh activates ghrhrl.
- pth2 activates pth3r/pth1r/pth2r.
- Glycine activates glra1 group (glra1, glra2, 108920490 [GLRA2], 108924472 [GLRB], 108930858 [GLRB]).
- beta-Alanine activates glra1 group.
- Taurine activates glra1 group.
- N-Arachidonyldopamine activates 108936018 [TRPV1].
- nmb/grp/114911881 [NMB] activates nmbr.
- kng1 activates 108923788 [BDKRB2].
- Bombesin activates nmbr.
- nts/108931445 [NTS] activates ntsr1.
- pomca group (pomca, penkb, pdyn, pnocb, 108924014 [POMC], 108937559 [PENK], 108918308 [PDYN], 108919596 [PNOC]) activates oprd1b group (oprd1b, oprk1, oprm1, oprl1, 108926402 [OPRL1]).
- Morphine activates oprd1b group.
- Endomorphin-1/Endomorphin-2 activates oprd1b group.
- Prostaglandin E2 activates ptger1a group (ptger1a, ptger1c, ptger2a, ptger2b, ptger3).
- Sphingosine 1-phosphate/Sphinganine 1-phosphate activates s1pr1 group (s1pr1, s1pr3a, s1pr2, s1pr4, 108935093 [S1PR1]).
- Leukotriene B4 activates 108941282 [LTB4R2].
- vip activates 108931015 [VIPR1].
- N-Oleoyldopamine activates 108936018 [TRPV1].
- Anandamide activates 108936018 [TRPV1].
- Porphyrin activates tspo.
- Palmitoylethanolamide activates 108936018 [TRPV1].
- 108938447 [C5]/114912471 [C5] activates c3ar1/c5ar1.
- ccka/108927860 [CCK] activates cckar/108920483 [CCKAR].
- sst1.1 group (sst1.1, sst1.2, sst5, sst6.1, 114909472 [SST], 114909481 [SST]) activates sstr1a/108930231 [SSTR2]/108925941 [SSTR3].
- hcrt activates hcrtr2.
- Prostaglandin F2alpha activates ptgfr.
- Prostaglandin I2 activates ptgir.
- Thromboxane A2 activates 108921563 [TBXA2R].
- rln3b group (rln3b, 108925990 [RLN3], 108934992 [INSL5], 108935374 [INSL5]) activates rxfp1.
- L-Glutamate/L-Aspartate/L-Cysteate activates grm2 group (grm2, grm3, grm4, grm5b, grm6a, 108936890 [GRM2], 108936375 [GRM3]).
- gh1/108921486 [GH]/108932297 [GH] activates ghra.
- Triiodothyronine/Thyroxine activates thrb/108926801 [THRA].
- edn1 group (edn1, 108928515 [EDN2], 108931828 [EDN2], 108935803 [EDN2]) activates ednraa/108936664 [EDNRA].
- gal activates 108928307 [GALR1].
- spx activates 108928307 [GALR1].
- tac1/108927407 [TAC1] activates tacr1a.
- tac1/108927407 [TAC1] activates tacr2.
- Adenosine activates adora1/adora2b.
- ATP/UTP/ADP activates p2ry4 group (p2ry4, p2ry10, lpar4, p2ry14, p2ry11, p2ry13, 114910520 [P2RY1], 108934192 [P2RY4], 108922905 [LPAR4], 108920453 [P2RY8], 108920503 [P2RY8]).
- Leukotriene C4/Leukotriene D4/Leukotriene E4 activates cysltr2b.
- 4-Aminobutanoate activates gabbr2 group (gabbr2, gabbr1a, gabbr1b, gpr156).
- lepb/108918737 [LEP] activates lepr/108935262 [LEPR].
- prl2/prl/108925139 [PRL] activates prlra.
- Progesterone activates pgrmc1/pgrmc2.
- Progesterone activates paqr9.
- Progesterone activates pgrmc1/pgrmc2.

Genes
- prss1 (108922186): trypsin-3-like [K01312; EC 3.4.21.4]
- 108922188: trypsin-3-like [K01312; EC 3.4.21.4]
- 108922212: trypsin-like [K01312; EC 3.4.21.4]
- 108922213: trypsin-1-like isoform X1 [K01312; EC 3.4.21.4]
- 108922222: trypsin-2-like [K01312; EC 3.4.21.4]
- 108927478: trypsin-like [K01312; EC 3.4.21.4]
- 108931387: trypsin-like [K01312; EC 3.4.21.4]
- 108933882: trypsin-like [K01312; EC 3.4.21.4]
- 108933883: trypsin-like [K01312; EC 3.4.21.4]
- 108939120: trypsin-like [K01312; EC 3.4.21.4]
- f2 (108940837): prothrombin [K01313; EC 3.4.21.5]
- 108938441: granzyme K-like [K01352; EC 3.4.21.78]
- 108938512: granzyme A-like [K01352; EC 3.4.21.78]
- kng1 (108937290): kininogen-1 [K03898]
- 108923788: B2 bradykinin receptor-like isoform X1 [K03916]
- 108919697: complement C3-like [K03990]
- 108938447: complement C5 [K03994]
- 114912471: complement C5-like [K03994]
- c3ar1 (108924981): C3a anaphylatoxin chemotactic receptor-like [K04010]
- c5ar1 (108934056): C5a anaphylatoxin chemotactic receptor 1-like [K04010]
- chrm2a (108920765): muscarinic acetylcholine receptor M2 [K04130]
- 108932727: muscarinic acetylcholine receptor M3 [K04131]
- chrm3b (108939576): muscarinic acetylcholine receptor M3 [K04131]
- 108929069: muscarinic acetylcholine receptor M4 [K04132]
- chrm4a (108941033): muscarinic acetylcholine receptor M4 [K04132]
- chrm5a (108919496): muscarinic acetylcholine receptor M5 [K04133]
- adra1aa (108921894): alpha-1A adrenergic receptor-like [K04135]
- 108923586: alpha-1A adrenergic receptor-like [K04135]
- adra1ba (108934154): alpha-1A adrenergic receptor-like [K04136]
- adra1b (108936751): alpha-1B adrenergic receptor [K04136]
- adra1d (108924383): alpha-1A adrenergic receptor-like [K04137]
- 108926014: alpha-1D adrenergic receptor-like [K04137]
- adra2a (108918846): adrenergic receptor alpha-2A [K04138]
- adra2b (108940308): alpha-2B adrenergic receptor-like [K04139]
- adra2c (108925693): alpha-2C adrenergic receptor-like [K04140]
- 108931116: alpha-2C adrenergic receptor-like [K04140]
- adrb1 (114910243): beta-1 adrenergic receptor [K04141]
- adrb2b (108934207): beta-2 adrenergic receptor-like [K04142]
- adrb2a (108936872): beta-2 adrenergic receptor [K04142]
- adrb3a (108929545): beta-1 adrenergic receptor-like isoform X2 [K04143]
- drd1b (108934257): dopamine receptor D1 [K04144]
- drd1a (108936789): dopamine receptor D1 [K04144]
- hrh1 (108929798): histamine receptor H1 [K04149]
- hrh2 (108925427): histamine receptor H2 [K04150]
- hrh3 (108937839): histamine H3 receptor-like [K04151]
- htr1b (108923680): 5-hydroxytryptamine receptor 1B-like [K04153]
- htr1e (108929241): 5-hydroxytryptamine receptor 1E [K04153]
- 108934223: 5-hydroxytryptamine receptor 2A-like [K04157]
- htr4 (108923017): 5-hydroxytryptamine receptor 4 [K04160]
- 108933975: 5-hydroxytryptamine receptor 4 [K04160]
- htr5a (108937070): 5-hydroxytryptamine receptor 5 [K04161]
- 108937570: 5-hydroxytryptamine receptor 5 [K04161]
- htr6 (108928119): 5-hydroxytryptamine receptor 6 [K04162]
- agtr1a (108934912): type-1 angiotensin II receptor [K04166]
- agtr2 (108920029): type-2 angiotensin II receptor-like isoform X2 [K04167]
- 108925417: type-2 angiotensin II receptor-like [K04167]
- nmbr (108928462): neuromedin B receptor [K04168]
- 108921810: apelin receptor A [K04174]
- 108930111: apelin receptor A-like [K04174]
- 108920483: cholecystokinin A receptor [K04194]
- cckar (108924164): cholecystokinin A receptor [K04194]
- ednraa (108924586): endothelin receptor type A [K04197]
- 108936664: endothelin receptor type A [K04197]
- mc2r (108940538): melanocortin 2 receptor [K04200]
- mc3r (108939132): melanocortin 3 receptor [K04201]
- mc4r (108927548): melanocortin 4 receptor [K04202]
- 108940591: melanocortin 5 receptor [K04203]
- npy8br (108929476): neuropeptide Y receptor type 1-like [K04204]
- npy2rl (108930779): neuropeptide Y receptor type 2 [K04205]
- npy4r (108942658): neuropeptide Y receptor type 4 [K04206]
- npy5r (108924454): neuropeptide Y receptor type 5 [K04207]
- 108928577: neuropeptide Y receptor type 6 [K04208]
- gpr83 (108919985): G protein-coupled receptor 83 [K04210]
- gpr83 (108932218): G protein-coupled receptor 83 [K04210]
- ntsr1 (108925610): neurotensin receptor 1 [K04211]
- oprd1b (108935866): delta-type opioid receptor [K04213]
- oprk1 (108937064): kappa-type opioid receptor [K04214]
- oprm1 (108932890): mu-type opioid receptor [K04215]
- oprl1 (108925665): nociceptin receptor [K04216]
- 108926402: nociceptin receptor [K04216]
- sstr1a (108923740): somatostatin receptor type 1-like [K04217]
- 108930231: somatostatin receptor type 2-like [K04218]
- 108925941: somatostatin receptor type 5-like [K04219]
- tacr1a (108940342): tachykinin receptor 1 [K04222]
- tacr2 (108932799): tachykinin receptor 2 [K04223]
- avpr1aa (108931452): arginine vasopressin receptor 1A [K04226]
- 108935966: arginine vasopressin receptor 1A [K04226]
- 108939418: vasopressin V2 receptor-like [K04228]
- 108928307: galanin receptor type 1-like [K04230]
- f2rl1 (108925089): coagulation factor II (thrombin) receptor-like 1 [K04234]
- 108937986: coagulation factor II (thrombin) receptor-like 1 [K04234]
- f2rl2 (108925013): coagulation factor II (thrombin) receptor-like 2 [K04235]
- si:ch211-132p1.2 (108925351): coagulation factor II (thrombin) receptor-like 3 [K04236]
- hcrtr2 (108932742): hypocretin (orexin) receptor 2 [K04239]
- uts2r3 (108924203): urotensin-2 receptor-like [K04241]
- uts2r4 (108927491): urotensin-2 receptor-like [K04241]
- 108939869: urotensin-2 receptor-like [K04241]
- 114910273: lutropin-choriogonadotropic hormone receptor-like isoform X1 [K04247]
- tshr (108922264): thyrotropin receptor [K04249]
- ptger1a (108940077): prostaglandin E2 receptor EP1 subtype [K04258]
- ptger1c (114911039): prostaglandin E2 receptor EP1 subtype-like [K04258]
- ptger2a (108919494): prostaglandin E receptor 2 [K04259]
- ptger2b (108924037): prostaglandin E receptor 2 [K04259]
- ptger3 (108919017): prostaglandin E receptor 3 [K04260]
- ptgfr (108923727): prostaglandin F receptor [K04262]
- ptgir (108932439): prostacyclin receptor [K04263]
- 108921563: thromboxane A2 receptor-like [K04264]
- adora1 (108938250): adenosine receptor A1 [K04265]
- adora2b (108935999): adenosine receptor A2b [K04267]
- 114910520: succinate receptor 1-like [K04270]
- p2ry4 (108922871): P2Y purinoceptor 4 [K04271]
- 108934192: P2Y purinoceptor 4 [K04271]
- p2ry10 (108925198): P2Y purinoceptor 10 [K04274]
- 108922905: lysophosphatidic acid receptor 4 [K04275]
- lpar4 (108925231): lysophosphatidic acid receptor 4 [K04275]
- cnr2 (108919158): cannabinoid receptor 2 [K04278]
- ptafr (108935298): platelet-activating factor receptor [K04279]
- 108941853: gonadotropin-releasing hormone II receptor-like [K04280]
- trhr2 (108926528): thyrotropin-releasing hormone receptor-like [K04282]
- 108940573: thyrotropin-releasing hormone receptor-like [K04282]
- mtnr1c (108931013): melatonin receptor type 1C-like [K04285]
- 108921469: melatonin receptor type 1B [K04286]
- mtnr1ba (108932295): melatonin receptor type 1B [K04286]
- s1pr1 (108919011): sphingosine 1-phosphate receptor 1 [K04288]
- 108935093: sphingosine 1-phosphate receptor 1-like [K04288]
- lpar1 (108936306): lysophosphatidic acid receptor 1 [K04289]
- s1pr3a (108919815): sphingosine 1-phosphate receptor 3-like [K04290]
- lpar2a (108935764): lysophosphatidic acid receptor 2-like [K04291]
- s1pr2 (108935861): sphingosine 1-phosphate receptor 2 [K04292]
- s1pr4 (108919822): sphingosine 1-phosphate receptor 4 [K04293]
- lpar3 (108923470): lysophosphatidic acid receptor 3 [K04294]
- 108935081: lysophosphatidic acid receptor 3 [K04294]
- 108941282: leukotriene B4 receptor 1-like [K04297]
- p2ry14 (108932231): P2Y purinoceptor 14 [K04299]
- rxfp1 (108924361): relaxin family peptide receptor 1 [K04306]
- mchr1b (108937192): melanin-concentrating hormone receptor 1 [K04320]
- cysltr2b (108941506): cysteinyl leukotriene receptor 2 [K04323]
- calcr (108922019): calcitonin receptor [K04576]
- crhr2 (108931674): corticotropin releasing hormone receptor 2 [K04579]
- gipr (108928666): gastric inhibitory polypeptide receptor [K04580]
- glp2r (108939856): glucagon-like peptide 2 receptor [K04582]
- ghrhrl (108927482): growth hormone releasing hormone receptor [K04584]
- pth3r (108919206): parathyroid hormone receptor 1 [K04585]
- pth1r (108931678): parathyroid hormone receptor 1 [K04585]
- pth2r (108928313): parathyroid hormone receptor 2 [K04586]
- 114909795: secretin receptor-like [K04588]
- 108931015: vasoactive intestinal polypeptide receptor 1-like [K04589]
- grm5b (108932228): metabotropic glutamate receptor 5 [K04604]
- grm2 (108923425): metabotropic glutamate receptor 2 [K04605]
- 108936890: metabotropic glutamate receptor 2 [K04605]
- grm3 (108921125): metabotropic glutamate receptor 3 [K04606]
- 108936375: metabotropic glutamate receptor 3 [K04606]
- grm4 (108939353): metabotropic glutamate receptor 4 [K04607]
- grm6a (108934858): metabotropic glutamate receptor 6 [K04608]
- gabbr2 (108922075): gamma-aminobutyric acid type B receptor [K04615]
- gabbr1a (108927429): gamma-aminobutyric acid type B receptor [K04615]
- gabbr1b (108935667): gamma-aminobutyric acid type B receptor [K04615]
- gpr156 (108929507): probable G-protein coupled receptor 156 [K04617]
- chrna1 (108920708): nicotinic acetylcholine receptor alpha-1 [K04803]
- chrna2a (108920010): neuronal acetylcholine receptor subunit alpha-2-like [K04804]
- 108940777: nicotinic acetylcholine receptor alpha-3 [K04805]
- chrna5 (108926257): nicotinic acetylcholine receptor alpha-5 [K04807]
- chrna6 (108925918): neuronal acetylcholine receptor subunit alpha-3 isoform X1 [K04808]
- chrna9a (108924351): neuronal acetylcholine receptor subunit alpha-9-II-like [K04810]
- chrna10 (108921196): nicotinic acetylcholine receptor alpha-10 [K04811]
- chrnb1l (108929657): nicotinic acetylcholine receptor beta-1 [K04812]
- chrnb1 (108929699): nicotinic acetylcholine receptor beta-1 [K04812]
- 108942465: neuronal acetylcholine receptor subunit beta-2-like [K04813]
- chrnd (108939485): nicotinic acetylcholine receptor delta [K04816]
- chrne (108920232): nicotinic acetylcholine receptor epsilon [K04817]
- chrng (108934973): nicotinic acetylcholine receptor gamma [K04818]
- 108935262: leptin receptor-like [K05062]
- lepr (108935564): leptin receptor isoform X1 [K05062]
- ghra (108938566): growth hormone receptor isoform X1 [K05080]
- prlra (108932669): prolactin receptor [K05081]
- gabra6a (108929685): gamma-aminobutyric acid receptor subunit alpha-6-like [K05175]
- gabra1 (108929740): gamma-aminobutyric acid receptor subunit alpha-1 [K05175]
- gabra6b (108934165): gamma-aminobutyric acid receptor subunit alpha-6 isoform X2 [K05175]
- 108920432: gamma-aminobutyric acid receptor subunit beta-3-like isoform X1 [K05181]
- 108938825: gamma-aminobutyric acid receptor subunit beta-1-like [K05181]
- gabrd (108931080): gamma-aminobutyric acid receptor subunit delta [K05184]
- 108940431: gamma-aminobutyric acid receptor subunit pi-like [K05189]
- 108920311: gamma-aminobutyric acid receptor subunit rho-2-like isoform X1 [K05190]
- gabrb4 (108934199): gamma-aminobutyric acid receptor subunit theta [K05192]
- glra1 (108922912): glycine receptor subunit alpha-1 isoform X1 [K05193]
- 108920490: glycine receptor alpha-2 [K05194]
- glra2 (108928952): glycine receptor alpha-2 [K05194]
- 108924472: glycine receptor subunit beta-like isoform X1 [K05196]
- 108930858: glycine receptor subunit beta [K05196]
- 108924471: glutamate receptor 2 [K05198]
- gria2b (108930836): glutamate receptor 2 [K05198]
- 108929354: glutamate receptor, ionotropic kainate 2 [K05202]
- grik2 (108937209): glutamate receptor, ionotropic kainate 2 [K05202]
- grik3 (108927728): glutamate receptor, ionotropic kainate 3 [K05203]
- grik5 (108922100): glutamate receptor, ionotropic kainate 5 [K05205]
- grid2 (108938013): glutamate receptor delta-2 subunit [K05207]
- grin1a (108922658): glutamate receptor ionotropic, NMDA 1 isoform X1 [K05208]
- grin1b (108938618): glutamate receptor ionotropic, NMDA 1 isoform X1 [K05208]
- 108926533: glutamate receptor ionotropic, NMDA 2A [K05209]
- grin2aa (108937395): glutamate receptor ionotropic, NMDA 2A [K05209]
- grin2ca (108937212): glutamate receptor ionotropic, NMDA 2C-like [K05211]
- grin2cb (108939779): glutamate receptor ionotropic, NMDA 2C-like [K05211]
- 108931750: glutamate receptor ionotropic, NMDA 2D-like [K05212]
- grin3a (108933174): glutamate receptor ionotropic, NMDA 3A [K05213]
- grin3bb (108930512): glutamate receptor ionotropic, NMDA 3B [K05214]
- p2rx1 (108928068): P2X purinoceptor 1 [K05215]
- p2rx2 (108932542): P2X purinoceptor 2 [K05216]
- 108925871: P2X purinoceptor 3-like [K05217]
- 108921859: P2X purinoceptor 4 [K05218]
- p2rx4a (108933374): P2X purinoceptor 4 [K05218]
- p2rx5 (108936147): P2X purinoceptor 5 [K05219]
- 108938269: P2X purinoceptor 5 [K05219]
- p2rx7 (108921860): P2X purinoceptor 7 [K05220]
- 108936018: transient receptor potential cation channel subfamily V member 1-like isoform X1 [K05222]
- nmb (108931687): neuromedin-B [K05223]
- 114911881: neuromedin-B-like [K05223]
- grp (108934221): gastrin-releasing peptide [K05224]
- apln (108922850): apelin [K05225]
- 108927860: cholecystokinin-like [K05226]
- ccka (108940617): cholecystokinin [K05226]
- pomca (108921182): pro-opiomelanocortin-1-like [K05228]
- 108924014: pro-opiomelanocortin-1-like [K05228]
- pmchl (108929903): pro-MCH [K05229]
- 108927374: pro-neuropeptide Y-like [K05232]
- npy (108933402): pro-neuropeptide Y-like [K05232]
- pyya (108928146): peptide YY-like [K05233]
- nts (108918692): neurotensin/neuromedin N [K05235]
- 108931445: neurotensin/neuromedin N [K05235]
- sst1.1 (108922161): somatostatin-1A-like [K05237]
- sst1.2 (108922162): somatostatin-2-like [K05237]
- sst5 (108923119): somatostatin-like [K05237]
- 114909472: somatostatin-2-like [K05237]
- 114909481: somatostatin-2-like [K05237]
- sst6.1 (108923258): somatostatin-1B-like [K05238]
- 108927407: protachykinin-like [K05239]
- tac1 (108935627): protachykinin-1 [K05239]
- tac3a (108939222): tachykinin-3-like [K05240]
- 108938348: vasotocin-neurophysin VT 2-like [K05242]
- 108938486: isotocin-neurophysin IT 2-like [K05243]
- gal (108942254): galanin peptides-like [K05244]
- hcrt (114909211): orexin [K05246]
- uts2b (108938213): prepro-urotensin II-beta-like [K05248]
- fshb (108940908): follitropin subunit beta [K05250]
- tshba (108918388): thyrotropin subunit beta [K05251]
- 108939147: thyrotropin subunit beta-like [K05251]
- gnrh2 (108928572): progonadoliberin-2 [K05252]
- gnrh3 (108932813): progonadoliberin-3-like [K05252]
- trh (108940262): thyrotropin releasing hormone [K05253]
- ghrl (108936913): ghrelin-like [K05254]
- crh (108929616): corticoliberin [K05256]
- 108937732: corticoliberin [K05256]
- ucn3l (108931492): urocortin-3 [K05257]
- 108936617: urocortin-3-like [K05257]
- gcgb (108927958): glucagon [K05259]
- 108928957: glucagon-like [K05259]
- ghrh (108923346): somatoliberin [K05260]
- adcyap1b (108937040): pituitary adenylate cyclase-activating polypeptide isoform X1 [K05262]
- 108937636: glucagon family neuropeptides-like isoform X1 [K05262]
- vip (108927054): VIP peptides [K05264]
- mlnr (108941201): motilin receptor [K05266]
- npb (108930274): neuropeptide B [K05267]
- 108940878: neuropeptide B [K05267]
- 108918737: leptin-B-like [K05424]
- lepb (108936377): uncharacterized protein LOC108936377 [K05424]
- 108921486: somatolactin-like [K05438]
- 108932297: somatolactin-like [K05438]
- gh1 (108941578): somatotropin-1-like [K05438]
- 108925139: prolactin-like [K05439]
- prl2 (108931404): prolactin-like [K05439]
- prl (108941677): prolactin-like [K05439]
- 108926801: thyroid hormone receptor alpha-like isoform X1 [K05547]
- tspo (108931247): translocator protein [K05770]
- drd5a (108924183): dopamine receptor D5 [K05840]
- drd6b (108939525): dopamine receptor D5 [K05840]
- iapp (114909878): islet amyloid polypeptide [K08039]
- thrb (108933378): thyroid hormone receptor beta [K08362]
- kiss1rb (108938466): G-protein coupled receptor 54-like [K08374]
- 108920453: P2Y purinoceptor 8-like [K08386]
- 108920503: P2Y purinoceptor 8-like [K08386]
- p2ry11 (108919727): P2Y purinoceptor 11 [K08387]
- p2ry13 (108932243): P2Y purinoceptor 13 [K08388]
- lhb (108932754): gonadotropin subunit beta-like [K08521]
- cga (108922770): glycoprotein hormones alpha chain [K08522]
- agt (108932829): angiotensinogen [K09821]
- calca (108934511): calcitonin-1-like isoform X1 [K12332]
- 108940257: calcitonin gene-related peptide-like isoform X2 [K12332]
- adma (108934599): ADM [K12333]
- 108918308: proenkephalin-B-like [K15840]
- pdyn (108932547): proenkephalin-B [K15840]
- edn1 (108931832): endothelin-1 [K16366]
- 108928515: endothelin-2-like [K16367]
- 108931828: endothelin-2-like [K16367]
- 108935803: endothelin-2-like [K16367]
- pgrmc1 (108919976): membrane-associated progesterone receptor component 1 [K17278]
- pgrmc2 (108920750): membrane-associated progesterone receptor component 2 [K17278]
- penkb (108929608): proenkephalin-A [K18832]
- 108937559: proenkephalin-A-like [K18832]
- 108925990: relaxin-3-like [K22000]
- rln3b (108939781): relaxin-3 [K22000]
- 108934992: relaxin-3-like [K22001]
- 108935374: relaxin-3-like [K22001]
- ucn1 (108925169): urocortin [K23142]
- pth2 (108919721): tuberoinfundibular peptide of 39 residues [K23143]
- 108936524: protein ADM2-like [K25343]
- 108942138: protein ADM2-like [K25343]
- apela (108924455): apelin receptor early endogenous ligand [K25355]
- 108927849: Ly-6/uPAR domain-containing protein 6 [K25367]
- lypd6 (108941947): Ly-6/uPAR domain-containing protein 6 [K25367]
- lypd6b (108928293): Ly-6/uPAR domain-containing protein 6B [K25368]
- gpha2 (108925218): glycoprotein hormone alpha-2 isoform X1 [K25483]
- gphb5 (108919427): glycoprotein hormone beta-5 [K25484]
- 114912139: glycoprotein hormone beta-5-like [K25484]
- nms (108926900): neuromedin-S [K25690]
- spx (108931366): spexin isoform X1 [K25694]
- vgf (108922866): neurosecretory protein VGF-like [K25695]
- 108934285: uncharacterized protein LOC108934285 [K25695]
- 108919596: prepronociceptin-like isoform X1 [K25696]
- pnocb (108924067): prepronociceptin-like [K25696]
- paqr9 (108928575): membrane progestin receptor epsilon [K26170]
